Organism: Olea europaea
Source: MapMan bin assignment (PLAZA 5.0)

Genes assigned to this bin (1):
- Oeu064133.1

MapMan bin: Cellular respiration > oxidative phosphorylation > NADH dehydrogenase complex > non-core modules > alpha subcomplex > component NDUFA6
Identifier: 2.4.1.4.1.5
Parent bin: Cellular respiration > oxidative phosphorylation > NADH dehydrogenase complex > non-core modules > alpha subcomplex
